# Protein homeostasis > ubiquitin-proteasome system > 26S proteasome > 20S core particle > alpha-type components > component alpha type-2

Organism: Trifolium pratense
Source: MapMan bin assignment (PLAZA 5.0)

Genes assigned to this bin (1):
- TPR.G33827

Identifier: 19.2.5.1.1.2
Parent bin: Protein homeostasis > ubiquitin-proteasome system > 26S proteasome > 20S core particle > alpha-type components
